Organism: Labilithrix luteola DSM 27648, genome GCF_001263205.1 (Myxococcota); 32 of 33 orthologous groups of one pathway present.

- RplA, Ribosomal protein L1 (COG0081): AKJ09_RS02900 (WP_146645651.1, 236 aa)
- RplB, Ribosomal protein L2 (COG0090): AKJ09_RS01625 (WP_146645409.1, 276 aa)
- RplC, Ribosomal protein L3 (COG0087): AKJ09_RS24125 (WP_146649570.1, 220 aa)
- RplD, Ribosomal protein L4 (COG0088): AKJ09_RS01635 (WP_146645411.1, 213 aa)
- RplE, Ribosomal protein L5 (COG0094): AKJ09_RS00945 (WP_146645202.1, 213 aa)
- RplF, Ribosomal protein L6P/L9E (COG0097): AKJ09_RS00930 (WP_146645197.1, 199 aa)
- RplI, Ribosomal protein L9 (COG0359): AKJ09_RS38125 (WP_146652755.1, 151 aa)
- RplJ, Ribosomal protein L10 (COG0244): AKJ09_RS02895 (WP_146645650.1, 183 aa)
- RplK, Ribosomal protein L11 (COG0080): AKJ09_RS02905 (WP_146645652.1, 146 aa)
- RplL, Ribosomal protein L7/L12 (COG0222): AKJ09_RS02890 (WP_146645649.1, 128 aa), AKJ09_RS40070 (WP_146653102.1, 115 aa)
- RplM, Ribosomal protein L13 (COG0102): AKJ09_RS12990 (WP_146647514.1, 161 aa)
- RplN, Ribosomal protein L14 (COG0093): AKJ09_RS00955 (WP_146645207.1, 124 aa)
- RplO, Ribosomal protein L15 (COG0200): AKJ09_RS00910 (WP_146645189.1, 157 aa)
- RplP, Ribosomal protein L16/L10AE (COG0197): AKJ09_RS00970 (WP_146645214.1, 152 aa)
- RplQ, Ribosomal protein L17 (COG0203): AKJ09_RS00840 (WP_146645157.1, 157 aa)
- RplR, Ribosomal protein L18 (COG0256): AKJ09_RS00925 (WP_146645195.1, 118 aa)
- RplS, Ribosomal protein L19 (COG0335): AKJ09_RS24115 (WP_146649566.1, 117 aa)
- RplT, Ribosomal protein L20 (COG0292): AKJ09_RS04655 (WP_146645971.1, 117 aa)
- RplU, Ribosomal protein L21 (COG0261): AKJ09_RS17820 (WP_146648398.1, 103 aa)
- RplV, Ribosomal protein L22 (COG0091): AKJ09_RS00980 (WP_146645219.1, 114 aa)
- RplW, Ribosomal protein L23 (COG0089): AKJ09_RS01630 (WP_146645410.1, 99 aa)
- RplX, Ribosomal protein L24 (COG0198): AKJ09_RS00950 (WP_146645205.1, 113 aa)
- RplY, Ribosomal protein L25 (general stress protein Ctc) (COG1825): AKJ09_RS38105 (WP_240488743.1, 235 aa)
- RpmA, Ribosomal protein L27 (COG0211): AKJ09_RS17815 (WP_146648397.1, 86 aa)
- RpmB, Ribosomal protein L28 (COG0227): AKJ09_RS41365 (WP_146653346.1, 74 aa)
- RpmC, Ribosomal protein L29 (COG0255): AKJ09_RS00965 (WP_146645212.1, 71 aa)
- RpmE, Ribosomal protein L31 (COG0254): AKJ09_RS34485 (WP_146652097.1, 80 aa)
- RpmF, Ribosomal protein L32 (COG0333): AKJ09_RS46955 (WP_146654384.1, 62 aa)
- RpmG, Ribosomal protein L33 (COG0267): AKJ09_RS02925 (WP_146645654.1, 50 aa), AKJ09_RS29425 (WP_146651186.1, 53 aa), AKJ09_RS31745 (WP_146651606.1, 53 aa), AKJ09_RS40020 (WP_146653092.1, 53 aa)
- RpmH, Ribosomal protein L34 (COG0230): AKJ09_RS23910 (WP_146649522.1, 52 aa)
- RpmI, Ribosomal protein L35 (COG0291): AKJ09_RS04660 (WP_146645972.1, 64 aa)
- RpmJ, Ribosomal protein L36 (COG0257): AKJ09_RS00890 (WP_146645178.1, 37 aa)
Not found in this genome: RpmD (COG1841)

Pathway or system: Ribosome 50S subunit.
